A KEGG organism pathway
Organism: Helicobacter apodemus (Prokaryotes > Bacteria > Campylobacterota > Helicobacter)
The steps and any description are KEGG's general ones. This genome's genes are matched to them by orthology.
Only part of this genome's gene assignments is listed here.

[Reactions]
  L-Leucine <=> 4-Methyl-2-oxopentanoate. L-Leucine + 2-Oxoglutarate <=> 4-Methyl-2-oxopentanoate + L-Glutamate (R01090, EC 2.6.1.42). Catalysed by branched-chain amino acid aminotransferase: CDV25_09770.
  Acetyl-CoA <=> Acetoacetyl-CoA. 2 Acetyl-CoA <=> CoA + Acetoacetyl-CoA (R00238, EC 2.3.1.9). Catalysed by acetyl-CoA C-acetyltransferase: CDV25_09475.
  L-Valine <=> 3-Methyl-2-oxobutanoic acid. L-Valine + 2-Oxoglutarate <=> 3-Methyl-2-oxobutanoic acid + L-Glutamate (R01214, EC 2.6.1.42). Catalysed by branched-chain amino acid aminotransferase: CDV25_09770.
  2-Methyl-3-oxopropanoate => Propanoyl-CoA. 2-Methyl-3-oxopropanoate + CoA + NAD+ <=> Propanoyl-CoA + CO2 + NADH + H+ (R00922, EC 1.2.1.27). Catalysed by malonate-semialdehyde dehydrogenase (acetylating) / methylmalonate-semialdehyde dehydrogenase: mmsA (CDV25_06525).
  L-Isoleucine <=> (S)-3-Methyl-2-oxopentanoic acid. L-Isoleucine + 2-Oxoglutarate <=> (S)-3-Methyl-2-oxopentanoic acid + L-Glutamate (R02199, EC 2.6.1.42). Catalysed by branched-chain amino acid aminotransferase: CDV25_09770.

This pathway is Valine, leucine and isoleucine degradation - Helicobacter apodemus.
KEGG pathway had00280
Class: Metabolism > Amino acid metabolism
